Recognition of fungal and bacterial pathogens and immunity response

Organism: Avena sativa
Source: Plant Reactome R-ASA-9611432; GO: response to stress (GO:0006950)

Inferred computationally, by protein orthology, from the curated rice pathway; names of forms and residue numbers follow that pathway's proteins.

Parent pathway: Responses to stimuli: biotic stimuli and stresses

Steps, following the curated links (steps without a link are placed after those that make their inputs):

1. phosphorylation of SPL11
Equation: Homologues of SPL11 → Homologues of phosphorylated-SPL11
Takes place in: nucleoplasm
Enzyme or catalyst: Homologues of SPIN6, protein kinase activity
Where:
  Homologues of SPL11 = any of SPL11 (AVESA.00001b.r3.5Dg0000827), SPL11 (AVESA.00001b.r3.5Ag0001251), SPL11 (AVESA.00001b.r3.5Cg0000661)
  Homologues of phosphorylated-SPL11 = any of phospho-phosphorylated-SPL11 (AVESA.00001b.r3.5Dg0000827), phospho-phosphorylated-SPL11 (AVESA.00001b.r3.5Ag0001251), phospho-phosphorylated-SPL11 (AVESA.00001b.r3.5Cg0000661)
  phospho-phosphorylated-SPL11 (AVESA.00001b.r3.5Dg0000827): with phosphorylated residue
  phospho-phosphorylated-SPL11 (AVESA.00001b.r3.5Ag0001251): with phosphorylated residue
  phospho-phosphorylated-SPL11 (AVESA.00001b.r3.5Cg0000661): with phosphorylated residue
  Homologues of SPIN6 = any of AVESA.00001b.r3.4Cg0000472, AVESA.00001b.r3.2Cg0000021, AVESA.00001b.r3.6Ag0002721

2. ubiquitination of SPIN6
Equation: Homologues of SPIN6 → Homologues of SPIN6 ubi
Takes place in: nucleoplasm
Enzyme or catalyst: Homologues of phosphorylated-SPL11, ubiquitin-ubiquitin ligase activity
Where:
  Homologues of SPIN6 ubi = any of AVESA.00001b.r3.4Cg0000472 {ubiquitinylated lysine}, AVESA.00001b.r3.2Cg0000021 {ubiquitinylated lysine}, AVESA.00001b.r3.6Ag0002721 {ubiquitinylated lysine}

3. phosphorylation of RBOHB by SDS2 complex
Equation: Homologues of RBOHB → Homologues of phosphorylated-RBOHB
Takes place in: plasma membrane
Enzyme or catalyst: Homologues of phosphorylated-RLCK176 [cytosol], protein kinase activity
Where:
  Homologues of RBOHB = any of RBOHB (AVESA.00001b.r3.3Cg0001318), RBOHB (AVESA.00001b.r3.5Ag0002734), RBOHB (AVESA.00001b.r3.5Dg0002260), RBOHB (AVESA.00001b.r3.3Ag0001274), RBOHB (AVESA.00001b.r3.3Dg0000851)
  Homologues of phosphorylated-RBOHB = any of phospho-phosphorylated-RBOHB (AVESA.00001b.r3.3Cg0001318), phospho-phosphorylated-RBOHB (AVESA.00001b.r3.5Ag0002734), phospho-phosphorylated-RBOHB (AVESA.00001b.r3.5Dg0002260), phospho-phosphorylated-RBOHB (AVESA.00001b.r3.3Ag0001274), phospho-phosphorylated-RBOHB (AVESA.00001b.r3.3Dg0000851)
  phospho-phosphorylated-RBOHB (AVESA.00001b.r3.3Cg0001318): with phosphorylated residue
  phospho-phosphorylated-RBOHB (AVESA.00001b.r3.5Ag0002734): with phosphorylated residue
  phospho-phosphorylated-RBOHB (AVESA.00001b.r3.5Dg0002260): with phosphorylated residue
  phospho-phosphorylated-RBOHB (AVESA.00001b.r3.3Ag0001274): with phosphorylated residue
  phospho-phosphorylated-RBOHB (AVESA.00001b.r3.3Dg0000851): with phosphorylated residue
  Homologues of phosphorylated-RLCK176 = any of phospho-phosphorylated-RLCK176 (AVESA.00001b.r3.1Dg0002323), phospho-phosphorylated-RLCK176 (AVESA.00001b.r3.3Dg0002680), phospho-phosphorylated-RLCK176 (AVESA.00001b.r3.7Ag0000063), phospho-phosphorylated-RLCK176 (AVESA.00001b.r3.1Dg0002227), phospho-phosphorylated-RLCK176 (AVESA.00001b.r3.1Ag0003713), phospho-phosphorylated-RLCK176 (AVESA.00001b.r3.1Ag0003714)
  phospho-phosphorylated-RLCK176 (AVESA.00001b.r3.1Dg0002323): with phosphorylated residue
  phospho-phosphorylated-RLCK176 (AVESA.00001b.r3.3Dg0002680): with phosphorylated residue
  phospho-phosphorylated-RLCK176 (AVESA.00001b.r3.7Ag0000063): with phosphorylated residue
  phospho-phosphorylated-RLCK176 (AVESA.00001b.r3.1Dg0002227): with phosphorylated residue
  phospho-phosphorylated-RLCK176 (AVESA.00001b.r3.1Ag0003713): with phosphorylated residue
  phospho-phosphorylated-RLCK176 (AVESA.00001b.r3.1Ag0003714): with phosphorylated residue

4. RBOHB generate superoxide in plasma membrane in response to biotic stress
Equation: O2 + NADPH → NADP+ + H+ + O2.-
Takes place in: cytosol
Enzyme or catalyst: Homologues of phosphorylated-RBOHB [plasma membrane], oxidoreductase activity, acting on NAD(P)H (EC 1.6)
Where:
  O2.- = superoxide

5. fungal pathogen recognition step1 by LYP6
Equation: Homologues of LYP6 [plasma membrane] + chitin [extracellular region] → chitin:LYP6 [plasma membrane]
Where:
  Homologues of LYP6 = any of LYP6 (AVESA.00001b.r3.5Cg0002923), LYP6 (AVESA.00001b.r3.7Dg0000077), LYP6 (AVESA.00001b.r3.7Ag0001053)
  chitin = complex of GlcNAc
  GlcNAc = aldehydo-N-acetyl-D-glucosamine
  chitin:LYP6 = complex of Homologues of LYP6, chitin (from fungal pathogen)
  chitin (from fungal pathogen) = complex of GlcNAc
Next: step 6

6. Fungal recognition step 2: LYP6:chitin activates CERK1
Equation: CERK1:RacGEF1 + chitin:LYP6 → chitin:LYP6:phospho-CERK1:RacGEF1
Takes place in: plasma membrane
Where:
  CERK1:RacGEF1 = complex of Ghost homologue of RacGEF1, Homologues of CERK1
  Homologues of CERK1 = any of CERK1 (AVESA.00001b.r3.5Cg0000177), CERK1 (AVESA.00001b.r3.7Dg0000642), CERK1 (AVESA.00001b.r3.7Ag0001665)
  chitin:LYP6:phospho-CERK1:RacGEF1 = complex of chitin:LYP6, Homologues of phosphorylated-CERK1, Ghost homologue of RacGEF1
  Homologues of phosphorylated-CERK1 = any of phospho-phosphorylated-CERK1 (AVESA.00001b.r3.5Cg0000177), phospho-phosphorylated-CERK1 (AVESA.00001b.r3.7Dg0000642), phospho-phosphorylated-CERK1 (AVESA.00001b.r3.7Ag0001665)
  phospho-phosphorylated-CERK1 (AVESA.00001b.r3.5Cg0000177): with phosphorylated residue
  phospho-phosphorylated-CERK1 (AVESA.00001b.r3.7Dg0000642): with phosphorylated residue
  phospho-phosphorylated-CERK1 (AVESA.00001b.r3.7Ag0001665): with phosphorylated residue

7. Superoxide dismutase cytosol
Equation: H+ + O2.- → O2 + H2O2
Takes place in: cytosol
Enzyme or catalyst: Homologues of copper/zinc superoxide dismutase, superoxide dismutase copper chaperone activity
Where:
  Homologues of copper/zinc superoxide dismutase = any of AVESA.00001b.r3.6Ag0002776, AVESA.00001b.r3.5Dg0002862, AVESA.00001b.r3.4Cg0000422
Follows, from another pathway: RBOHs generate superoxide from oxygen in plasma membrane (in Generation of superoxide radicals)
Leads on, in another pathway, to: Catalase cytosol (in Removal of superoxide radicals)

8. fungal pathogen recognition step1 by LYP4
Equation: LYP4 (AVESA.00001b.r3.5Ag0002639) [plasma membrane] + chitin [extracellular region] → chitin:LYP4 [plasma membrane]
Where:
  chitin:LYP4 = complex of LYP4 (AVESA.00001b.r3.5Ag0002639), chitin (from fungal pathogen)

9. Fungal recognition step 2: CEBiP:chitin activates CERK1
Equation: CERK1:RacGEF1 + 2xCEBiP:Chitin → Chitin:CEBiP:PhosCERK1:RacGEF1
Takes place in: plasma membrane
Where:
  2xCEBiP:Chitin = complex of 2 Homologues of CEBiP, chitin (from fungal pathogen)
  Homologues of CEBiP = any of CEBiP (AVESA.00001b.r3.4Ag0002462), CEBiP (AVESA.00001b.r3.4Cg0001057)
  Chitin:CEBiP:PhosCERK1:RacGEF1 = complex of Ghost homologue of RacGEF1, Homologues of phosphorylated-CERK1, 2xCEBiP:Chitin

Participating genes (29): AVESA.00001b.r3.1Ag0003713, AVESA.00001b.r3.1Ag0003714, AVESA.00001b.r3.1Dg0002227, AVESA.00001b.r3.1Dg0002323, AVESA.00001b.r3.2Cg0000021, AVESA.00001b.r3.3Ag0001274, AVESA.00001b.r3.3Cg0001318, AVESA.00001b.r3.3Dg0000851, AVESA.00001b.r3.3Dg0002680, AVESA.00001b.r3.4Ag0002462, AVESA.00001b.r3.4Cg0000422, AVESA.00001b.r3.4Cg0000472, AVESA.00001b.r3.4Cg0001057, AVESA.00001b.r3.5Ag0001251, AVESA.00001b.r3.5Ag0002639, AVESA.00001b.r3.5Ag0002734, AVESA.00001b.r3.5Cg0000177, AVESA.00001b.r3.5Cg0000661, AVESA.00001b.r3.5Cg0002923, AVESA.00001b.r3.5Dg0000827, AVESA.00001b.r3.5Dg0002260, AVESA.00001b.r3.5Dg0002862, AVESA.00001b.r3.6Ag0002721, AVESA.00001b.r3.6Ag0002776, AVESA.00001b.r3.7Ag0000063, AVESA.00001b.r3.7Ag0001053, AVESA.00001b.r3.7Ag0001665, AVESA.00001b.r3.7Dg0000077, AVESA.00001b.r3.7Dg0000642